Pathway: Thyroid hormone signaling pathway - Puma concolor (puma)
KEGG pathway pcoo04919
Organism: Puma concolor (puma) (Eukaryotes > Animals > Mammals > Carnivora)
Genes are placed on KEGG's reference pathway by orthology. The organism may not use every step.
Class: Organismal Systems > Endocrine system

Interactions and regulation (reference wiring, genes placed by orthology):
  Key: -> activation, -| inhibition, => induced expression, =| repressed expression, --- binding, -+- dissociation, ..> indirect effect, -/- lost interaction, ... state change.
  Triiodothyronine -> the complex of ITGB3 + ITGAV
  the complex of ITGB3 + ITGAV -> PLCB3 group (PLCB3, PLCB2, PLCB4, PLCB1, PLCD1, PLCD3, PLCD4, PLCE1, PLCG1, PLCG2, PLCZ1); KRAS/NRAS (indirect effect)
  KRAS/NRAS -> RAF1
  RAF1 -> MAP2K1/MAP2K2 (phosphorylation)
  MAP2K1/MAP2K2 -> MAPK3/MAPK1 (phosphorylation)
  MAPK3/MAPK1 -> STAT1; TP53; ESR1; THRB (phosphorylation)
  MAPK3/MAPK1 -> ATP1A3 group (ATP1A3, ATP1A2, ATP1A1, ATP1B3, ATP1B2, ATP1B1, ATP1B4, FXYD2, 112851639 [ATP1A])
  PLCB3 group -> D-myo-Inositol 1,4,5-trisphosphate; Diacylglycerol
  Diacylglycerol -> PRKCA/PRKCB/PRKCG
  PRKCA/PRKCB/PRKCG -> MAPK3/MAPK1 (indirect effect)
  PRKCA/PRKCB/PRKCG -> SLC9A1 (phosphorylation)
  3',5'-Cyclic AMP -> PRKACA/PRKACB
  PRKACA/PRKACB -> MAP2K1/MAP2K2
  the complex of NCOR1 + SIN3A + HDAC2/HDAC1/HDAC3 --- the complex of THRA/THRB + RXRA/RXRB/RXRG
  Triiodothyronine --- THRA/THRB
  Thyroxine -> the complex of ITGB3 + ITGAV
  Calcium cation -> PRKCA/PRKCB/PRKCG
  the complex of KAT2B/KAT2A + NCOA1/NCOA2/NCOA3 + CREBBP/EP300 --- the complex of THRA/THRB + RXRA/RXRB/RXRG
  the complex of MED4 group (MED4, MED12L, MED12, MED13, MED13L, MED14, MED16, MED17, MED24, MED30) + MED1 + MED4 group --- the complex of THRA/THRB + RXRA/RXRB/RXRG
  Triiodothyronine -> the complex of ITGB3 + ITGAV
  the complex of ITGB3 + ITGAV -> SRC
  SRC -> PIK3CD group (PIK3CD, PIK3CB, PIK3CA, PIK3R1, PIK3R3) (phosphorylation)
  PIK3CD group -> ATP1A3 group (indirect effect)
  PIK3CD group -> Phosphatidylinositol-3,4,5-trisphosphate
  PIK3CD group -> THRA
  PIK3CD group => RCAN2; HIF1A (indirect effect)
  Phosphatidylinositol-3,4,5-trisphosphate -> AKT2/AKT3
  AKT2/AKT3 -> MDM2; TBC1D4; PFKFB2 (phosphorylation)
  AKT2/AKT3 -| GSK3B; TSC2; BAD; FOXO1; CASP9 (phosphorylation)
  TSC2 -| RHEB
  RHEB -> MTOR
  GSK3B -| CTNNB1 (phosphorylation)
  MDM2 -| TP53
  HIF1A => SLC2A1; PFKL/PFKM/PFKP
  THRB => GATA4; RCAN1; HIF1A; MYC; ATP2A3/ATP2A1/ATP2A2; PLN; WNT4; CTNNB1
  Triiodothyronine --- THRB; THRA
  THRB -> PIK3CD group
  PDPK1 -> AKT2/AKT3
  THRA => ATP2A3/ATP2A1/ATP2A2; PLN; WNT4; CTNNB1; NOTCH2/NOTCH3; BMP4
  Thyroxine --- THRA
  THRA -> ACTB/ACTG1

Genes:
  WNT4 (112862190): protein Wnt-4 [K00408]
  PFKL (112849426): ATP-dependent 6-phosphofructokinase, liver type [K00850; EC 2.7.1.11]
  PFKM (112867258): ATP-dependent 6-phosphofructokinase, muscle type isoform X1 [K00850; EC 2.7.1.11]
  PFKP (112868005): ATP-dependent 6-phosphofructokinase, platelet type [K00850; EC 2.7.1.11]
  PIK3CD (112848856): phosphatidylinositol 4,5-bisphosphate 3-kinase catalytic subunit delta isoform [K00922; EC 2.7.1.153]
  PIK3CB (112849397): phosphatidylinositol 4,5-bisphosphate 3-kinase catalytic subunit beta isoform [K00922; EC 2.7.1.153]
  PIK3CA (112849524): phosphatidylinositol 4,5-bisphosphate 3-kinase catalytic subunit alpha isoform [K00922; EC 2.7.1.153]
  PLCG1 (112869500): 1-phosphatidylinositol 4,5-bisphosphate phosphodiesterase gamma-1 [K01116; EC 3.1.4.11]
  FXYD2 (112865974): sodium/potassium-transporting ATPase subunit gamma [K01538]
  ATP1A3 (112851334): sodium/potassium-transporting ATPase subunit alpha-3 [K01539; EC 7.2.2.13]
  112851639: sodium/potassium-transporting ATPase subunit alpha-4-like [K01539; EC 7.2.2.13]
  ATP1A2 (112851640): sodium/potassium-transporting ATPase subunit alpha-2 [K01539; EC 7.2.2.13]
  ATP1A1 (112865028): sodium/potassium-transporting ATPase subunit alpha-1 [K01539; EC 7.2.2.13]
  ATP1B3 (112849487): sodium\/potassium-transporting ATPase subunit beta-3 [K01540]
  ATP1B2 (112857117): sodium\/potassium-transporting ATPase subunit beta-2 [K01540]
  ATP1B1 (112863112): sodium\/potassium-transporting ATPase subunit beta-1 [K01540]
  ATP1B4 (112871024): protein ATP1B4 [K01540]
  DIO1 (112871752): type I thyroxine 5'-deiodinase [K01562; EC 1.21.99.4]
  CTNNB1 (112850292): catenin beta-1 [K02105]
  BAD (112852108): bcl2-associated agonist of cell death [K02158]
  PIK3R1 (112861619): phosphatidylinositol 3-kinase regulatory subunit alpha isoform X1 [K02649]
  PIK3R3 (112868847): phosphoinositide-3-kinase regulatory subunit alpha/beta/delta [K02649]
  PRKCA (112864470): LOW QUALITY PROTEIN: protein kinase C alpha type [K02677; EC 2.7.11.13]
  GSK3B (112850475): glycogen synthase kinase-3 beta isoform X1 [K03083; EC 2.7.11.26]
  PRKACA (112852313): cAMP-dependent protein kinase catalytic subunit alpha [K04345; EC 2.7.11.11]
  PRKACB (112871920): cAMP-dependent protein kinase catalytic subunit beta isoform X1 [K04345; EC 2.7.11.11]
  RAF1 (112859466): RAF proto-oncogene serine/threonine-protein kinase isoform X1 [K04366; EC 2.7.11.1]
  MAP2K1 (112855545): dual specificity mitogen-activated protein kinase kinase 1 [K04368; EC 2.7.12.2]
  MAP2K2 (112852828): dual specificity mitogen-activated protein kinase kinase 2 [K04369; EC 2.7.12.2]
  MAPK3 (112856394): mitogen-activated protein kinase 3 [K04371; EC 2.7.11.24]
  MAPK1 (112870302): mitogen-activated protein kinase 1 [K04371; EC 2.7.11.24]
  MYC (112859511): myc proto-oncogene protein [K04377]
  CASP9 (112861739): caspase-9 [K04399; EC 3.4.22.62]
  TP53 (112856999): LOW QUALITY PROTEIN: cellular tumor antigen p53 [K04451]
  AKT2 (112851313): RAC-beta serine/threonine-protein kinase [K04456; EC 2.7.11.1]
  AKT3 (112863208): RAC-gamma serine/threonine-protein kinase [K04456; EC 2.7.11.1]
  CREBBP (112853175): CREB-binding protein [K04498; EC 2.3.1.48]
  EP300 (112863262): histone acetyltransferase p300 [K04498; EC 2.3.1.48]
  NCOR1 (112857128): nuclear receptor corepressor 1 isoform X1 [K04650]
  BMP4 (112855771): bone morphogenetic protein 4 [K04662]
  THRA (112854084): thyroid hormone receptor alpha [K05547]
  ACTB (112860092): actin, cytoplasmic 1 [K05692]
  ACTG1 (112864619): actin, cytoplasmic 2 [K05692]
  SRC (112869273): proto-oncogene tyrosine-protein kinase Src [K05704; EC 2.7.10.2]
  SLC9A1 (112871858): sodium/hydrogen exchanger 1 [K05742]
  PLN (112862106): cardiac phospholamban [K05852]
  ATP2A3 (112852269): sarcoplasmic/endoplasmic reticulum calcium ATPase 3 isoform X1 [K05853; EC 7.2.2.10]
  ATP2A1 (112856468): sarcoplasmic/endoplasmic reticulum calcium ATPase 1 [K05853; EC 7.2.2.10]
  ATP2A2 (112870208): sarcoplasmic/endoplasmic reticulum calcium ATPase 2 isoform X1 [K05853; EC 7.2.2.10]
  PLCD1 (112849616): 1-phosphatidylinositol 4,5-bisphosphate phosphodiesterase delta-1 isoform X1 [K05857; EC 3.1.4.11]
  PLCD3 (112853968): 1-phosphatidylinositol 4,5-bisphosphate phosphodiesterase delta-3 [K05857; EC 3.1.4.11]
  PLCD4 (112867017): 1-phosphatidylinositol 4,5-bisphosphate phosphodiesterase delta-4 [K05857; EC 3.1.4.11]
  PLCB3 (112851908): LOW QUALITY PROTEIN: 1-phosphatidylinositol 4,5-bisphosphate phosphodiesterase beta-3 [K05858; EC 3.1.4.11]
  PLCB2 (112855622): 1-phosphatidylinositol 4,5-bisphosphate phosphodiesterase beta-2 [K05858; EC 3.1.4.11]
  PLCB4 (112869362): 1-phosphatidylinositol 4,5-bisphosphate phosphodiesterase beta-4 [K05858; EC 3.1.4.11]
  PLCB1 (112869587): 1-phosphatidylinositol 4,5-bisphosphate phosphodiesterase beta-1 [K05858; EC 3.1.4.11]
  PLCG2 (112857487): 1-phosphatidylinositol 4,5-bisphosphate phosphodiesterase gamma-2 [K05859; EC 3.1.4.11]
  PLCE1 (112854425): 1-phosphatidylinositol 4,5-bisphosphate phosphodiesterase epsilon-1 isoform X1 [K05860; EC 3.1.4.11]
  PLCZ1 (112867620): 1-phosphatidylinositol 4,5-bisphosphate phosphodiesterase zeta-1 [K05861; EC 3.1.4.11]
  KAT2B (112850038): histone acetyltransferase [K06062; EC 2.3.1.48]
  KAT2A (112854096): histone acetyltransferase [K06062; EC 2.3.1.48]
  HDAC2 (112862527): histone deacetylase 2 [K06067; EC 3.5.1.98]
  HDAC1 (112868534): histone deacetylase 1 isoform X1 [K06067; EC 3.5.1.98]
  PDPK1 (112853361): LOW QUALITY PROTEIN: 3-phosphoinositide-dependent protein kinase 1 [K06276; EC 2.7.11.1]
  ITGAV (112848575): integrin alpha-V [K06487]
  ITGB3 (112862191): LOW QUALITY PROTEIN: integrin beta-3 [K06493]
  MDM2 (112863934): E3 ubiquitin-protein ligase Mdm2 isoform X1 [K06643; EC 2.3.2.27]
  FOXO1 (112860838): forkhead box protein O1 [K07201]
  MTOR (112848905): serine/threonine-protein kinase mTOR [K07203; EC 2.7.11.1]
  TSC2 (112853203): tuberin [K07207]
  RHEB (112866512): GTP-binding protein Rheb [K07208]
  SLC2A1 (112863407): solute carrier family 2, facilitated glucose transporter member 1 [K07299]
  KRAS (112868012): GTPase KRas isoform X1 [K07827]
  NRAS (112848478): GTPase NRas [K07828]
  SLC16A10 (112862529): MFS transporter, MCT family, solute carrier family 16 (monocarboxylic acid transporters), member 10 [K08187]
  SLC16A2 (112870828): MFS transporter, MCT family, solute carrier family 16 (monocarboxylic acid transporters), member 2 [K08231]
  HIF1A (112855387): hypoxia-inducible factor 1-alpha [K08268]
  THRB (112849532): thyroid hormone receptor beta [K08362]
  RXRA (112860381): retinoic acid receptor RXR-alpha [K08524]
  RXRB (112862195): retinoic acid receptor RXR-beta isoform X1 [K08525]
  RXRG (112864769): retinoic acid receptor RXR-gamma [K08526]
  ESR1 (112862113): estrogen receptor isoform X1 [K08550]
  SLCO1C1 (112867335): solute carrier organic anion transporter family, member 1C [K08747]
  NCOA1 (112864088): nuclear receptor coactivator 1 [K09101; EC 2.3.1.48]
  GATA4 (112858502): transcription factor GATA-4 isoform X1 [K09183]
  STAT1 (112869860): signal transducer and activator of transcription 1-alpha/beta isoform X1 [K11220]
  NCOA2 (112859515): nuclear receptor coactivator 2 [K11255]
  NCOA3 (112869122): nuclear receptor coactivator 3 [K11256; EC 2.3.1.48]
  HDAC3 (112860215): histone deacetylase 3 isoform X1 [K11404; EC 3.5.1.98]
  SIN3A (112855247): paired amphipathic helix protein Sin3a [K11644]
  MED17 (112865425): mediator of RNA polymerase II transcription subunit 17 [K15133]
  MED30 (112859513): mediator of RNA polymerase II transcription subunit 30 [K15143]
  MED1 (112854090): mediator of RNA polymerase II transcription subunit 1 [K15144]
  MED4 (112861027): mediator of RNA polymerase II transcription subunit 4 [K15146]
  MED14 (112871476): mediator of RNA polymerase II transcription subunit 14 [K15156]
  MED16 (112852764): mediator of RNA polymerase II transcription subunit 16 [K15159]
  MED12L (112849988): mediator of RNA polymerase II transcription subunit 12 [K15162]
  MED12 (112870773): mediator of RNA polymerase II transcription subunit 12 [K15162]
  MED13 (112855463): mediator of RNA polymerase II transcription subunit 13 [K15164]
  MED13L (112870262): mediator of RNA polymerase II transcription subunit 13 [K15164]
  MED24 (112854074): mediator of RNA polymerase II transcription subunit 24 [K15167]
  RCAN1 (112849648): calcipressin-1 [K17901]
  TBC1D4 (112860780): TBC1 domain family member 4 [K17902]
  RCAN2 (112862591): calcipressin-2 [K17903]
  DIO2 (112856155): type II thyroxine 5'-deiodinase [K17904; EC 1.21.99.4]
  PFKFB2 (112857838): 6-phosphofructo-2-kinase / fructose-2,6-biphosphatase 2 [K19029; EC 2.7.1.105, 3.1.3.46]
  PRKCB (112853117): protein kinase C beta type [K19662; EC 2.7.11.13]
  PRKCG (112850908): protein kinase C gamma type [K19663; EC 2.7.11.13]
  NOTCH2 (112865106): Notch 2 [K20994]
  NOTCH3 (112852347): Notch 3 [K20995]
